Carbohydrate-active enzymes of one genome, by CAZy family (locus or protein name [GenBank protein]).
Glycoside Hydrolases (GH) in 23 proteins; GlycosylTransferases (GT) in 36 proteins; Carbohydrate Esterases (CE) in 2 proteins; Carbohydrate-Binding Modules (CBM) in 6 proteins

GH2 (1): BG611_12065 [QEA97919.1]
GH3 (1): BG611_03850 [QEA96411.1]
GH13 (1): BG611_10560 (MalS) [QEA97644.1]
GH19 (1): BG611_05440 [QEA96705.1]
GH23 (3): BG611_11515 [QEA97816.1]; BG611_00730 [QEA95832.1]; BG611_06390 [QEA96884.1]
GH24 (2): BG611_07310 [QEA97054.1]; BG611_05955 [QEA96802.1]
GH29 (1): BG611_01185 [QEA95910.1]
GH32 (1): BG611_02010 [QEA96062.1]
GH33 (1): BG611_07670 [QEA97118.1]
GH77 (2): BG611_03375 [QEA96316.1]; BG611_10575 [QEA97647.1]
GH102 (1): BG611_08360 [QEA97242.1]
GH103 (1): BG611_06435 (fragment) [QEA96892.1]
GH108 (2): BG611_08955 [QEA97347.1]; BG611_02925 [QEA96231.1]
GHnc (3): BG611_08245 [QEA97223.1]; BG611_04730 (fragment) [QEA96575.1]; BG611_12445 [QEA97990.1]
GT2 (4): BG611_09930 [QEA97526.1]; BG611_02080 [QEA96075.1]; BG611_09925 [QEA97525.1]; BG611_08395 [QEA97248.1]
GT5 (1): BG611_05220 [QEA98229.1]
GT8 (2): BG611_01560 [QEA95977.1]; BG611_01405 (fragment) [QEA95950.1]
GT9 (5): BG611_11835 [QEA97873.1]; BG611_08390 [QEA97247.1]; BG611_11830 [QEA97872.1]; BG611_04160 [QEA96472.1]; BG611_10345 [QEA97602.1]
GT19 (1): BG611_12640 [QEA98020.1]
GT25 (2): BG611_03965 [QEA96434.1]; BG611_09940 [QEA97528.1]
GT26 (1): BG611_12695 [QEA98023.1]
GT28 (1): BG611_11445 [QEA97807.1]
GT30 (1): BG611_09770 [QEA97495.1]
GT32 (1): BG611_01260 [QEA95925.1]
GT35 (3): BG611_05225 (fragment) [QEA96664.1]; BG611_10570 [QEA97646.1]; BG611_05230 (fragment) [QEA96665.1]
GT41 (1): BG611_12815 [QEA98045.1]
GT51 (3): BG611_12075 [QEA97921.1]; BG611_10205 [QEA97576.1]; BG611_05745 [QEA96764.1]
GT52 (2): BG611_02070 [QEA96073.1]; BG611_09945 [QEA97529.1]
GT56 (1): BG611_12705 [QEA98025.1]
GT107+GT107 (1): BG611_13620 [QEA98179.1]
GT119 (2): BG611_13375 [QEA98144.1]; BG611_11440 [QEA97806.1]
GT120 (1): BG611_12700 [QEA98024.1]
GT121 (1): BG611_02105 [QEA96079.1]
GT129 (1): BG611_09935 [QEA97527.1]
GTnc (1): BG611_04155 [QEA96471.1]
CE9 (1): BG611_02365 [QEA96130.1]
CE11 (1): BG611_11475 [QEA97813.1]
CBM48+GH13 (2): BG611_05205 [QEA96661.1]; BG611_05210 [QEA96662.1]
CBM50 (4): BG611_11545 [QEA97819.1]; BG611_11935 [QEA97893.1]; BG611_09750 [QEA97491.1]; BG611_11945 [QEA97895.1]

Name of this entry: Mannheimia haemolytica 1383.